Pathway: Fructose and mannose metabolism - Rhizobium binae
KEGG pathway rbq00051
Organism: Rhizobium binae (Prokaryotes > Bacteria > Alphaproteobacteria > Rhizobium)
Projected from a reference pathway through KEGG orthologs, so not all of it need apply to this organism.
Class: Metabolism > Carbohydrate metabolism

## GDP-L-Fuc biosynthesis, GDP-Man => GDP-L-Fuc (module M01016, complete in this genome)
(1) GDP-mannose => GDP-4-dehydro-6-deoxy-D-mannose. GDP-mannose <=> GDP-4-dehydro-6-deoxy-D-mannose + H2O (R00888, EC 4.2.1.47). Catalysed by GDPmannose 4,6-dehydratase: gmd (J2J99_04125), gmd (J2J99_33025).
(2) GDP-4-dehydro-6-deoxy-D-mannose => GDP-L-fucose. GDP-L-fucose + NADP+ <=> GDP-4-dehydro-6-deoxy-D-mannose + NADPH + H+ (R05692, EC 1.1.1.271). Catalysed by GDP-L-fucose synthase: J2J99_04130.

## GDP-Man biosynthesis, Man => GDP-Man (module M01015, partly present)
(1) D-Mannose => D-Mannose 6-phosphate. Reaction R01326. No gene is listed for this step.
(2) D-Mannose 6-phosphate <=> D-Mannose 1-phosphate (R01818, EC 5.4.2.8). Catalysed by phosphomannomutase: J2J99_16965.
(3) D-Mannose 1-phosphate => GDP-mannose. GTP + D-Mannose 1-phosphate <=> Diphosphate + GDP-mannose (R00885, EC 2.7.7.13). Catalysed by mannose-1-phosphate guanylyltransferase: J2J99_16970, J2J99_22630.

## Further reactions
- D-Fructose => D-Fructose 6-phosphate. ATP + D-Fructose <=> ADP + D-Fructose 6-phosphate (R00760, EC 2.7.1.4). Catalysed by fructokinase: J2J99_02540, J2J99_32100.
- D-Fructose 6-phosphate <=> D-Fructose 1,6-bisphosphate. Diphosphate + D-Fructose 6-phosphate <=> Orthophosphate + D-Fructose 1,6-bisphosphate (R00764, EC 2.7.1.90). Catalysed by diphosphate-dependent phosphofructokinase: J2J99_15080.
- D-Fructose 1,6-bisphosphate <=> D-Glyceraldehyde 3-phosphate. D-Fructose 1,6-bisphosphate <=> Glycerone phosphate + D-Glyceraldehyde 3-phosphate (R01068, EC 4.1.2.13). Catalysed by fructose-bisphosphate aldolase, class I: J2J99_18555.
- D-Glyceraldehyde 3-phosphate <=> Glycerone phosphate (R01015, EC 5.3.1.1). Catalysed by triosephosphate isomerase (TIM): J2J99_11430.
- D-Fructose 1-phosphate <=> Glycerone phosphate + D-Glyceraldehyde (R02568, EC 4.1.2.13). Catalysed by fructose-bisphosphate aldolase, class I: J2J99_18555.
- D-Mannose => D-Mannose 6-phosphate. Protein N(pi)-phospho-L-histidine + D-Mannose <=> Protein histidine + D-Mannose 6-phosphate (R02630, EC 2.7.1.191). Catalysed by mannose PTS system EIIA component: J2J99_00170.
- L-Rhamnose <=> L-Rhamnulose (R02437, EC 5.3.1.14). Catalysed by L-rhamnose isomerase / sugar isomerase: rhaI (J2J99_28050).
- 2,4-Diketo-3-deoxy-L-fuconate => (S)-Lactate. 2,4-Diketo-3-deoxy-L-fuconate + H2O <=> (S)-Lactate + Pyruvate (R10691, EC 3.7.1.26). Catalysed by 2,4-didehydro-3-deoxy-L-rhamnonate hydrolase: J2J99_00085.
- alpha-D-Glucose <=> D-Fructose (R00878, EC 5.3.1.5). Catalysed by xylose isomerase: xylA (J2J99_19350), J2J99_31100.
- L-Fucose => L-Fucono-1,5-lactone. L-Fucose + NAD+ <=> L-Fucono-1,5-lactone + NADH + H+ (R08926, EC 1.1.1.122). Catalysed by D-threo-aldose 1-dehydrogenase: J2J99_02635.
- L-Fuconate => 2-Dehydro-3-deoxy-L-fuconate. L-Fuconate <=> 2-Dehydro-3-deoxy-L-fuconate + H2O (R03688, EC 4.2.1.68). Catalysed by L-fuconate dehydratase: J2J99_29070.
- 2-Dehydro-3-deoxy-L-fuconate => 2,4-Diketo-3-deoxy-L-fuconate. 2-Dehydro-3-deoxy-L-fuconate + NAD+ <=> 2,4-Diketo-3-deoxy-L-fuconate + NADH + H+ (R10690, EC 1.1.1.434). Catalysed by 2-dehydro-3-deoxy-L-fuconate 4-dehydrogenase: J2J99_29075.
- alpha-L-Fucopyranose <=> beta-L-Fucopyranose (R10764, EC 5.1.3.29). Catalysed by L-fucose mutarotase: J2J99_02485, J2J99_02630, J2J99_05240, J2J99_26340, J2J99_31125, J2J99_32050.
- Mannitol <=> D-Fructose. Mannitol + NAD+ <=> D-Fructose + NADH + H+ (R00868, EC 1.1.1.67). Catalysed by mannitol 2-dehydrogenase: J2J99_19525.
- D-Mannitol 1-phosphate <=> Mannitol. D-Mannitol 1-phosphate + H2O <=> Mannitol + Orthophosphate (R02167, EC 3.1.3.22). Catalysed by mannitol-1-/sugar-/sorbitol-6-phosphatase: J2J99_07940, J2J99_09260.

## Modules complete in this genome
- GDP-L-Fuc biosynthesis, GDP-Man => GDP-L-Fuc (M01016)
